Ascorbate and aldarate metabolism - Dickeya chrysanthemi
KEGG pathway dze00053
Organism: Dickeya chrysanthemi (Prokaryotes > Bacteria > Enterobacteria > Dickeya)
Projected from a reference pathway through KEGG orthologs, so not all of it need apply to this organism.
Only part of this genome's gene assignments is listed here.
Class: Metabolism > Carbohydrate metabolism

[Ascorbate degradation, ascorbate => D-xylulose-5P (module M00550, complete in this genome)]
1. Ascorbate => L-Ascorbate 6-phosphate. Protein N(pi)-phospho-L-histidine + Ascorbate <=> Protein histidine + L-Ascorbate 6-phosphate (R07671, EC 2.7.1.194). Catalysed by ascorbate PTS system EIIA or EIIAB component: Dd1591_0290; ascorbate PTS system EIIB component: Dd1591_0289; ascorbate PTS system EIIC component: Dd1591_2087.
2. L-Ascorbate 6-phosphate => 3-Dehydro-L-gulonate 6-phosphate. Reaction R07677.
3. 3-Dehydro-L-gulonate 6-phosphate => L-Xylulose 5-phosphate. 3-Dehydro-L-gulonate 6-phosphate + H+ <=> L-Xylulose 5-phosphate + CO2 (R07125, EC 4.1.1.85). Catalysed by 3-dehydro-L-gulonate-6-phosphate decarboxylase: Dd1591_0292.
4. L-Xylulose 5-phosphate => L-Ribulose 5-phosphate. L-Ribulose 5-phosphate <=> L-Xylulose 5-phosphate (R03244, EC 5.1.3.22). Catalysed by L-ribulose-5-phosphate 3-epimerase: Dd1591_0287.
5. L-Ribulose 5-phosphate <=> D-Xylulose 5-phosphate (R05850, EC 5.1.3.4). Catalysed by L-ribulose-5-phosphate 4-epimerase: Dd1591_0291, Dd1591_1739.

[UDP-GlcA/GalA biosynthesis, UDP-Glc => UDP-GlcA => UDP-GalA (module M00999, complete in this genome)]
1. UDP-glucose => UDP-glucuronate. UDP-glucose + H2O + 2 NAD+ <=> UDP-glucuronate + 2 NADH + 2 H+ (R00286, EC 1.1.1.22). Catalysed by UDPglucose 6-dehydrogenase: Dd1591_2849.
2. UDP-glucuronate <=> UDP-D-galacturonate (R01385, EC 5.1.3.6). Catalysed by UDP-glucuronate 4-epimerase: Dd1591_2850.

[Further reactions]
- L-Galactose => L-Galactono-1,4-lactone. L-Galactose + NAD+ <=> L-Galactono-1,4-lactone + NADH + H+ (R07675, EC 1.1.1.122). Catalysed by D-threo-aldose 1-dehydrogenase: Dd1591_1289.
- D-Galactarate <=> 5-Dehydro-4-deoxy-D-glucarate. D-Galactarate <=> 5-Dehydro-4-deoxy-D-glucarate + H2O (R05608, EC 4.2.1.42). Catalysed by galactarate dehydratase: Dd1591_0806; L-talarate/galactarate dehydratase: Dd1591_3561.

[Modules complete in this genome]
- Ascorbate degradation, ascorbate => D-xylulose-5P (M00550)
- UDP-GlcA/GalA biosynthesis, UDP-Glc => UDP-GlcA => UDP-GalA (M00999)
